Glycogen biosynthesis in Fusarium fujikuroi IMI 58289

Class: Glycan biosynthesis. Proteins placed by automatic annotation (unreviewed entries).

Member: glycogen(starch) synthase (EC 2.4.1.11). Genes: FFUJ_03049 (S0DU24)
  [(1->4)-alpha-D-glucosyl](n) + UDP-alpha-D-glucose = [(1->4)-alpha-D-glucosyl](n+1) + UDP + H(+) [RHEA:18549]
Other members. Genes: FFUJ_09774 (S0EHV3)
